1,4-dihydroxy-2-naphthoate biosynthesis in Priestia filamentosa

Class: Quinol/quinone metabolism. Proteins placed by automatic annotation (unreviewed entries).

Sub-pathway: 1,4-dihydroxy-2-naphthoate from chorismate
Step 1 of 7: isochorismate synthase (EC 5.4.4.2). Genes: menF (BEH_21870, A0A1X7CNS2)
  chorismate = isochorismate [RHEA:18985]
Step 2 of 7: 2-succinyl-5-enolpyruvyl-6-hydroxy-3-cyclohexene-1-carboxylic-acid synthase (EC 2.2.1.9). Genes: menD (BEH_21865, A0A1X7CP30)
  isochorismate + 2-oxoglutarate + H(+) = 5-enolpyruvoyl-6-hydroxy-2-succinyl-cyclohex-3-ene-1-carboxylate + CO2 [RHEA:25593]
Step 3 of 7: 2-succinyl-6-hydroxy-2,4-cyclohexadiene-1-carboxylate synthase (EC 4.2.99.20). Genes: menH (BEH_21860, A0A1X7CN52)
  5-enolpyruvoyl-6-hydroxy-2-succinyl-cyclohex-3-ene-1-carboxylate = (1R,6R)-6-hydroxy-2-succinyl-cyclohexa-2,4-diene-1-carboxylate + pyruvate [RHEA:25597]
Step 5 of 7: o-succinylbenzoate--CoA ligase (EC 6.2.1.26). Genes: menE (BEH_21850, A0A1X7CN78)
  2-succinylbenzoate + ATP + CoA = 2-succinylbenzoyl-CoA + AMP + diphosphate [RHEA:17009]
Step 6 of 7: 1,4-dihydroxy-2-naphthoyl-CoA synthase (EC 4.1.3.36). Genes: menB (BEH_21855, A0A0H4KNN8)
  2-succinylbenzoyl-CoA + H(+) = 1,4-dihydroxy-2-naphthoyl-CoA + H2O [RHEA:26562]

Not placed at a step:
Other members. Genes: BEH_21845 (A0A1X7CN29), BEH_09490 (A0A1X7E2F9)
